One subsystem of EMBL GEMs Legionella massiliensis LegA, a genome-scale metabolic model of Legionella massiliensis LegA: 8 reactions and 6 genes.
The model file names no subsystems; reactions are grouped by the subsystem or pathway that their identifiers have in BiGG, VMH, KEGG or MetaCyc, so a group may be only a fragment of its pathway.

- S-Adenosyl-L-homocysteine + H2O <=> Adenosine + L-Homocysteine in the cytosol. Adenosylhomocysteinase (EC 3.3.1.1), encoded by WP_043872965.1 or WP_043874176.1.
- L-Homocysteine + L-Serine => L-Cystathionine + H2O in the cytosol. Cystathionine beta synthase (EC 4.2.1.22), encoded by WP_043872657.1.
- L-Cystathionine + H2O => 2-Oxobutanoate + L-Cysteine + Ammonium in the cytosol. Cystathionine g lyase (EC 4.4.1.1), encoded by WP_043874659.1.
- ATP + H2O + L-Methionine => S-Adenosyl-L-methionine + Phosphate + Diphosphate in the cytosol. Methionine adenosyltransferase (EC 2.5.1.6), encoded by WP_043874177.1.
- Hydrogen peroxide + L-Methionine => H2O + L-Methionine Sulfoxide in the cytosol. Methionine oxidation (spontaneous), spontaneous (no gene).
- L-Methionine Sulfoxide + Reduced thioredoxin => H2O + L-Methionine + Oxidized thioredoxin in the cytosol. L-methionine-S-oxide reductase (EC 1.8.4.14), encoded by WP_043872702.1.
- Hydrogen peroxide + L-Methionine => H2O + L-methionine-R-sulfoxide in the cytosol. Methionine oxidation 2 (spontaneous), spontaneous (no gene).
- L-methionine-R-sulfoxide + Reduced thioredoxin => H2O + L-Methionine + Oxidized thioredoxin in the cytosol. L-methionine-R-sulfoxide reductase (EC 1.8.4.14), encoded by WP_043872702.1.

Subsystem: Methionine Metabolism